Arginine and proline metabolism - Sulfitobacter sp. SK012
KEGG pathway sulz00330
Organism: Sulfitobacter sp. SK012 (Prokaryotes > Bacteria > Alphaproteobacteria > Sulfitobacter)
Derived from the reference map by orthology, which does not show that the pathway is active here.
Class: Metabolism > Amino acid metabolism

## Proline biosynthesis, glutamate => proline (module M00015, complete in this genome)
1) L-Glutamate => L-Glutamyl 5-phosphate. ATP + L-Glutamate <=> ADP + L-Glutamyl 5-phosphate (R00239, EC 2.7.2.11). Catalysed by glutamate 5-kinase: C1J03_11240.
2) L-Glutamyl 5-phosphate => L-Glutamate 5-semialdehyde. L-Glutamate 5-semialdehyde + Orthophosphate + NADP+ <=> L-Glutamyl 5-phosphate + NADPH + H+ (R03313, EC 1.2.1.41). Catalysed by glutamate-5-semialdehyde dehydrogenase: C1J03_11245.
3) L-Glutamate 5-semialdehyde <=> (S)-1-Pyrroline-5-carboxylate. L-Glutamate 5-semialdehyde <=> (S)-1-Pyrroline-5-carboxylate + H2O (R03314). Non-enzymatic.
4) (S)-1-Pyrroline-5-carboxylate <=> L-Proline. L-Proline + NADP+ <=> (S)-1-Pyrroline-5-carboxylate + NADPH + H+ (R01251, EC 1.5.1.2). Catalysed by pyrroline-5-carboxylate reductase: C1J03_11830, C1J03_04620.

## Proline degradation, proline => glutamate (module M00970, complete in this genome)
1) L-Proline => (S)-1-Pyrroline-5-carboxylate. L-Proline + Quinone <=> (S)-1-Pyrroline-5-carboxylate + Hydroquinone (R01253, EC 1.5.5.2). Catalysed by RHH-type transcriptional regulator, proline utilization regulon repressor / proline dehydrogenase / delta 1-pyrroline-5-carboxylate dehydrogenase: C1J03_07420.
2) (S)-1-Pyrroline-5-carboxylate <=> L-Glutamate 5-semialdehyde. L-Glutamate 5-semialdehyde <=> (S)-1-Pyrroline-5-carboxylate + H2O (R03314). Non-enzymatic.
3) L-Glutamate 5-semialdehyde => L-Glutamate. L-Glutamate 5-semialdehyde + NADP+ + H2O <=> L-Glutamate + NADPH + H+ (R13148, EC 1.2.1.88). Catalysed by RHH-type transcriptional regulator, proline utilization regulon repressor / proline dehydrogenase / delta 1-pyrroline-5-carboxylate dehydrogenase: C1J03_07420.

## GABA biosynthesis, prokaryotes, putrescine => GABA (module M00136, partly present)
1) Putrescine => gamma-L-Glutamylputrescine. Reaction R07414. No gene is listed for this step.
2) gamma-L-Glutamylputrescine => gamma-Glutamyl-gamma-aminobutyraldehyde. gamma-L-Glutamylputrescine + H2O + Oxygen <=> gamma-Glutamyl-gamma-aminobutyraldehyde + Ammonia + Hydrogen peroxide (R07415, EC 1.4.3.-). Catalysed by gamma-glutamylputrescine oxidase: C1J03_16230.
3) gamma-Glutamyl-gamma-aminobutyraldehyde => 4-(L-gamma-Glutamylamino)butanoate. gamma-Glutamyl-gamma-aminobutyraldehyde + NAD+ + H2O <=> 4-(L-gamma-Glutamylamino)butanoate + NADH + H+ (R07417, EC 1.2.1.99). Catalysed by 4-(gamma-glutamylamino)butanal dehydrogenase: C1J03_11500, C1J03_07705. Alternatively: gamma-Glutamyl-gamma-aminobutyraldehyde + NADP+ + H2O <=> 4-(L-gamma-Glutamylamino)butanoate + NADPH + H+ (R07418, EC 1.2.1.99). Catalysed by 4-(gamma-glutamylamino)butanal dehydrogenase: C1J03_11500, C1J03_07705.
4) 4-(L-gamma-Glutamylamino)butanoate => 4-Aminobutanoate. Reaction R07419. No gene is listed for this step.

## GABA biosynthesis, eukaryotes, putrescine => GABA (module M00135, partly present)
1) Putrescine => N-Acetylputrescine. Reaction R01156. No gene is listed for this step.
2) N-Acetylputrescine => N4-Acetylaminobutanal. N-Acetylputrescine + H2O + Oxygen <=> N4-Acetylaminobutanal + Ammonia + Hydrogen peroxide (R04025, EC 1.4.3.4). Catalysed by monoamine oxidase: C1J03_22220.
3) N4-Acetylaminobutanal => 4-Acetamidobutanoate. N4-Acetylaminobutanal + NAD+ + H2O <=> 4-Acetamidobutanoate + NADH + H+ (R05050, EC 1.2.1.3). Catalysed by aldehyde dehydrogenase (NAD+): C1J03_24855, C1J03_21545, C1J03_02090, C1J03_21010.
4) 4-Acetamidobutanoate => 4-Aminobutanoate. Reaction R01987. No gene is listed for this step.

## Further reactions
* Agmatine => Putrescine. Agmatine + H2O <=> Putrescine + Urea (R01157, EC 3.5.3.11). Catalysed by agmatinase: speB (C1J03_09510), speB (C1J03_23495).
* (S)-1-Pyrroline-5-carboxylate <=> L-Proline. L-Proline + NAD+ <=> (S)-1-Pyrroline-5-carboxylate + NADH + H+ (R01248, EC 1.5.1.2). Catalysed by pyrroline-5-carboxylate reductase: C1J03_11830, C1J03_04620.
* L-Arginine => L-Ornithine. L-Arginine + H2O <=> L-Ornithine + Urea (R00551, EC 3.5.3.1). Catalysed by arginase: rocF (C1J03_13165).
* 4-Guanidinobutanamide => 4-Guanidinobutanoate. 4-Guanidinobutanamide + H2O <=> 4-Guanidinobutanoate + Ammonia (R03180, EC 3.5.1.4). Catalysed by amidase: C1J03_10845, C1J03_13555, C1J03_19215.
* 4-Guanidinobutanoate <=> 4-Aminobutanoate. 4-Guanidinobutanoate + H2O <=> 4-Aminobutanoate + Urea (R01990, EC 3.5.3.7). Catalysed by guanidinobutyrase: speB (C1J03_09515).
* L-Arginine => 5-Guanidino-2-oxopentanoate. L-Arginine + Pyruvate <=> 5-Guanidino-2-oxopentanoate + L-Alanine (R08197, EC 2.6.1.84). Catalysed by arginine:pyruvate transaminase: C1J03_09245.
* 5-Guanidino-2-oxopentanoate => 4-Guanidinobutanal. 5-Guanidino-2-oxopentanoate <=> 4-Guanidinobutanal + CO2 (R03178, EC 4.1.1.75). Catalysed by 5-guanidino-2-oxopentanoate decarboxylase: C1J03_15970.
* 4-Aminobutyraldehyde => 4-Aminobutanoate. 4-Aminobutyraldehyde + NADP+ + H2O <=> 4-Aminobutanoate + NADPH + H+ (R01986, EC 1.2.1.3). Catalysed by aldehyde dehydrogenase (NAD+): C1J03_24855, C1J03_21545, C1J03_02090, C1J03_21010.
* 4-Aminobutyraldehyde => 4-Aminobutanoate. 4-Aminobutyraldehyde + NAD+ + H2O <=> 4-Aminobutanoate + NADH + H+ (R02549, EC 1.2.1.3). Catalysed by aldehyde dehydrogenase (NAD+): C1J03_24855, C1J03_21545, C1J03_02090, C1J03_21010.
* Putrescine => 4-Aminobutyraldehyde. Putrescine + Pyruvate <=> 4-Aminobutyraldehyde + L-Alanine (R08714, EC 2.6.1.113). Catalysed by putrescine---pyruvate transaminase: C1J03_23025, C1J03_11525.
* Creatine => Urea + Sarcosine. Creatine + H2O <=> Sarcosine + Urea (R01566, EC 3.5.3.3). Catalysed by creatinase: C1J03_21620.
* Creatinine <=> Creatine. Creatinine + H2O <=> Creatine (R01884, EC 3.5.2.10). Catalysed by creatinine amidohydrolase: C1J03_09650.
* Creatinine => N-Methylhydantoin. Creatinine + H2O <=> N-Methylhydantoin + Ammonia (R02922, EC 3.5.4.21). Catalysed by cytosine/creatinine deaminase: C1J03_17305.
* N-Methylhydantoin <=> N-Carbamoylsarcosine. ATP + N-Methylhydantoin + 2 H2O <=> ADP + Orthophosphate + N-Carbamoylsarcosine (R03187, EC 3.5.2.14). Catalysed by N-methylhydantoinase A: C1J03_23585, C1J03_14835; N-methylhydantoinase B: C1J03_23590, C1J03_23685, C1J03_14840.
* L-Glutamate 5-semialdehyde => L-Glutamate. L-Glutamate 5-semialdehyde + NAD+ + H2O <=> L-Glutamate + NADH + H+ (R00245, EC 1.2.1.88). Catalysed by RHH-type transcriptional regulator, proline utilization regulon repressor / proline dehydrogenase / delta 1-pyrroline-5-carboxylate dehydrogenase: C1J03_07420.
* (S)-1-Pyrroline-5-carboxylate => L-Glutamate. (S)-1-Pyrroline-5-carboxylate + NAD+ + 2 H2O <=> L-Glutamate + NADH + H+ (R00707, EC 1.2.1.88). Catalysed by RHH-type transcriptional regulator, proline utilization regulon repressor / proline dehydrogenase / delta 1-pyrroline-5-carboxylate dehydrogenase: C1J03_07420.
* L-1-Pyrroline-3-hydroxy-5-carboxylate => Hydroxyproline. Hydroxyproline + NAD+ <=> L-1-Pyrroline-3-hydroxy-5-carboxylate + NADH + H+ (R03291, EC 1.5.1.2). Catalysed by pyrroline-5-carboxylate reductase: C1J03_11830, C1J03_04620.
* L-1-Pyrroline-3-hydroxy-5-carboxylate => Hydroxyproline. Hydroxyproline + NADP+ <=> L-1-Pyrroline-3-hydroxy-5-carboxylate + NADPH + H+ (R03293, EC 1.5.1.2). Catalysed by pyrroline-5-carboxylate reductase: C1J03_11830, C1J03_04620.
* L-4-Hydroxyglutamate semialdehyde => L-erythro-4-Hydroxyglutamate. L-erythro-4-Hydroxyglutamate + NADH + H+ <=> L-4-Hydroxyglutamate semialdehyde + NAD+ + H2O (R05051, EC 1.2.1.88). Catalysed by RHH-type transcriptional regulator, proline utilization regulon repressor / proline dehydrogenase / delta 1-pyrroline-5-carboxylate dehydrogenase: C1J03_07420.
* L-erythro-4-Hydroxyglutamate => (4R)-4-Hydroxy-2-oxoglutarate. L-erythro-4-Hydroxyglutamate + 2-Oxoglutarate <=> (4R)-4-Hydroxy-2-oxoglutarate + L-Glutamate (R05052, EC 2.6.1.1). Catalysed by aspartate aminotransferase: C1J03_16375; aspartate aminotransferase: C1J03_21360.
* L-erythro-4-Hydroxyglutamate => (4R)-4-Hydroxy-2-oxoglutarate. D-Aspartate + (4R)-4-Hydroxy-2-oxoglutarate <=> Oxaloacetate + L-erythro-4-Hydroxyglutamate (R05053, EC 2.6.1.21). Catalysed by D-alanine transaminase: C1J03_02245.
* L-1-Pyrroline-3-hydroxy-5-carboxylate => L-erythro-4-Hydroxyglutamate. L-1-Pyrroline-3-hydroxy-5-carboxylate + NAD+ + 2 H2O <=> L-erythro-4-Hydroxyglutamate + NADH + H+ (R04444, EC 1.2.1.88). Catalysed by RHH-type transcriptional regulator, proline utilization regulon repressor / proline dehydrogenase / delta 1-pyrroline-5-carboxylate dehydrogenase: C1J03_07420.
* L-1-Pyrroline-3-hydroxy-5-carboxylate => L-erythro-4-Hydroxyglutamate. L-1-Pyrroline-3-hydroxy-5-carboxylate + NADP+ + 2 H2O <=> L-erythro-4-Hydroxyglutamate + NADPH + H+ (R04445, EC 1.2.1.88). Catalysed by RHH-type transcriptional regulator, proline utilization regulon repressor / proline dehydrogenase / delta 1-pyrroline-5-carboxylate dehydrogenase: C1J03_07420.
* L-Ornithine <=> L-Proline. L-Ornithine <=> L-Proline + Ammonia (R00671, EC 4.3.1.12). Catalysed by ornithine cyclodeaminase: C1J03_13170.
* Peptide => L-Proline. Peptide + H2O <=> L-Proline + Peptide (R00135, EC 3.4.11.5). Catalysed by proline iminopeptidase: pip (C1J03_00585).
* cis-3-Hydroxy-L-proline => 1-Pyrroline-2-carboxylate. cis-3-Hydroxy-L-proline <=> 1-Pyrroline-2-carboxylate + H2O (R11625, EC 4.2.1.171). Catalysed by cis-L-3-hydroxyproline dehydratase: C1J03_24310, C1J03_24880.

## Compounds on the reference map, across all species
Peptide; S-Adenosyl-L-methionine; Pyruvate; L-Glutamate; Glyoxylate; L-Arginine; L-Ornithine; Urea; Putrescine; L-Proline; Agmatine; Sarcosine; p-Coumaroyl-CoA; Creatine; Spermidine; 4-Aminobutanoate; Feruloyl-CoA; 5-Aminopentanoate; N-Carbamoylputrescine; L-Aspartate 4-semialdehyde; Nitric oxide; 4-Aminobutyraldehyde; Guanidinoacetate; Spermine; D-Proline; Creatinine; Homocarnosine; 1,3-Diaminopropane; 4-Guanidinobutanoate; N-Carbamoylsarcosine; 5-Amino-2-oxopentanoic acid; S-Adenosylmethioninamine; Hydroxyproline; L-Glutamate 5-semialdehyde; N-Acetyl-L-glutamate 5-semialdehyde; Nopaline; Phosphocreatine; N-Methylhydantoin; 4-Guanidinobutanal; N-Acetylputrescine; 4-Acetamidobutanoate; 4-Guanidinobutanamide; Phosphoguanidinoacetate; L-Glutamyl 5-phosphate; N2-Succinyl-L-arginine; Norspermidine; N2-Succinyl-L-ornithine; 1-Pyrroline-2-carboxylate; 5-Guanidino-2-oxopentanoate; (S)-1-Pyrroline-5-carboxylate; Octopine; L-1-Pyrroline-3-hydroxy-5-carboxylate; trans-3-Hydroxy-L-proline; N-Succinyl-L-glutamate; N-Succinyl-L-glutamate 5-semialdehyde; N(omega)-Hydroxyarginine; N4-Acetylaminobutanal; L-4-Hydroxyglutamate semialdehyde; L-Arginine phosphate; (4R)-4-Hydroxy-2-oxoglutarate; L-erythro-4-Hydroxyglutamate; Feruloylputrescine; gamma-L-Glutamylputrescine; gamma-Glutamyl-gamma-aminobutyraldehyde; 4-(L-gamma-Glutamylamino)butanoate; Carboxyspermidine; Carboxynorspermidine; p-Coumaroylputrescine; cis-3-Hydroxy-L-proline

## Modules complete in this genome
* Proline biosynthesis, glutamate => proline (M00015)
* Proline degradation, proline => glutamate (M00970)

## Related pathways
* Citrate cycle (TCA cycle); Arginine biosynthesis; Alanine, aspartate and glutamate metabolism; Glycine, serine and threonine metabolism; Cysteine and methionine metabolism; Lysine degradation; beta-Alanine metabolism; D-Amino acid metabolism; Glutathione metabolism; Glyoxylate and dicarboxylate metabolism; Butanoate metabolism; Pantothenate and CoA biosynthesis
